Organism: Sorghum bicolor
Source: SorghumCyc 1.0.1 (computationally predicted pathway/genome database)

Reaction steps:
1. L-serine => ethanolamine + CO2 (EC 4.1.1.-)
   no enzyme is linked to this step in the database
2. ethanolamine + ATP => phosphoryl-ethanolamine + ADP (EC 2.7.1.82)
   no enzyme is linked to this step in the database
3. phosphoryl-ethanolamine + S-adenosyl-L-methionine => S-adenosyl-L-homocysteine + N-methylethanolamine phosphate (EC 2.1.1.103)
   enzyme: phosphoethanolamine N-methyltransferase, putative, expressed, encoded by Sb03g031940.1 (SB03G031940.1), Sb03g031950.1 (SB03G031950.1), Sb09g027360.1 (SB09G027360.1), Sb04g032625.1 (SB04G032625.1)
4. N-methylethanolamine phosphate + S-adenosyl-L-methionine => N-dimethylethanolamine phosphate + S-adenosyl-L-homocysteine (EC 2.1.1.103)
   enzyme: phosphoethanolamine N-methyltransferase, putative, expressed, encoded by Sb03g031940.1 (SB03G031940.1), Sb03g031950.1 (SB03G031950.1), Sb09g027360.1 (SB09G027360.1), Sb04g032625.1 (SB04G032625.1)
5. N-dimethylethanolamine phosphate + S-adenosyl-L-methionine => phosphoryl-choline + S-adenosyl-L-homocysteine (EC 2.1.1.103)
   enzyme: phosphoethanolamine N-methyltransferase, putative, expressed, encoded by Sb03g031940.1 (SB03G031940.1), Sb03g031950.1 (SB03G031950.1), Sb09g027360.1 (SB09G027360.1), Sb04g032625.1 (SB04G032625.1)
6. phosphoryl-choline + H2O => choline + phosphate (EC 3.1.3.75)
   no enzyme is linked to this step in the database

Genes (4): Sb03g031940.1, Sb03g031950.1, Sb09g027360.1, Sb04g032625.1

This is the pathway choline biosynthesis I

Identifier: PWY-3385
Pathway class: Choline Biosynthesis
Linked pathways: phosphoryl-choline -> choline biosynthesis III; ethanolamine -> choline biosynthesis II; choline -> glycine betaine biosynthesis III (plants)
Expected taxonomic range: Magnoliophyta
Evidence: computational
